A KEGG organism pathway
Organism: Paraburkholderia fungorum (Prokaryotes > Bacteria > Betaproteobacteria > Paraburkholderia)
Projected from a reference pathway through KEGG orthologs, so not all of it need apply to this organism.

Reaction sequence 1 (genes listed for only part of it)
(1) Phthalate => cis-4,5-Dihydroxycyclohexa-1(6),2-diene-1,2-dicarboxylate. Reaction R03630. No gene is listed for this step.
(2) cis-4,5-Dihydroxycyclohexa-1(6),2-diene-1,2-dicarboxylate => 4,5-Dihydroxyphthalate. cis-4,5-Dihydroxycyclohexa-1(6),2-diene-1,2-dicarboxylate + NAD+ <=> 4,5-Dihydroxyphthalate + NADH + H+ (R05275, EC 1.3.1.64). Catalysed by phthalate 4,5-cis-dihydrodiol dehydrogenase: OI25_3031.
(3) 4,5-Dihydroxyphthalate => 3,4-Dihydroxybenzoate. 4,5-Dihydroxyphthalate <=> 3,4-Dihydroxybenzoate + CO2 (R01635, EC 4.1.1.55). Catalysed by 4,5-dihydroxyphthalate decarboxylase: OI25_3030, OI25_6506.

Further reactions
  3,4-Dihydroxybenzoate => 3-Carboxy-cis,cis-muconate. 3,4-Dihydroxybenzoate + Oxygen <=> 3-Carboxy-cis,cis-muconate (R01631, EC 1.13.11.3). Catalysed by protocatechuate 3,4-dioxygenase, alpha subunit: pcaG (OI25_5221); protocatechuate 3,4-dioxygenase, beta subunit: pcaH (OI25_5220).
  4-Hydroxyphthalate => 3-Hydroxybenzoate. 4-Hydroxyphthalate <=> 3-Hydroxybenzoate + CO2 (R05375, EC 4.1.1.55). Catalysed by 4,5-dihydroxyphthalate decarboxylase: OI25_3030, OI25_6506.
  Fluorene => Fluoren-9-ol. Fluorene + Oxygen + NADH + H+ <=> Fluoren-9-ol + NAD+ + H2O (R05422, EC 1.14.12.12). Catalysed by naphthalene 1,2-dioxygenase ferredoxin component: ndoA (OI25_3048); naphthalene 1,2-dioxygenase subunit alpha: ndoB (OI25_3057); naphthalene 1,2-dioxygenase ferredoxin reductase component: ndoR (OI25_3043).
  Fluorene => (+)-(3S,4R)-cis-3,4-Dihydroxy-3,4-dihydrofluorene. Fluorene + Oxygen + NADH + H+ <=> (+)-(3S,4R)-cis-3,4-Dihydroxy-3,4-dihydrofluorene + NAD+ (R05423, EC 1.14.12.12). Catalysed by naphthalene 1,2-dioxygenase ferredoxin component: ndoA; naphthalene 1,2-dioxygenase subunit alpha: ndoB; naphthalene 1,2-dioxygenase ferredoxin reductase component: ndoR.
  Anthracene => Anthracene-cis-1,2-dihydrodiol. Anthracene + Oxygen + NADH + H+ <=> Anthracene-cis-1,2-dihydrodiol + NAD+ (R07704, EC 1.14.12.12). Catalysed by naphthalene 1,2-dioxygenase ferredoxin component: ndoA; naphthalene 1,2-dioxygenase subunit alpha: ndoB; naphthalene 1,2-dioxygenase ferredoxin reductase component: ndoR.
  Benzo[a]pyrene => Benzo[a]pyrene-cis-9,10-dihydrodiol. Benzo[a]pyrene + Oxygen + NADH + H+ <=> Benzo[a]pyrene-cis-9,10-dihydrodiol + NAD+ (R09159, EC 1.14.12.12). Catalysed by naphthalene 1,2-dioxygenase ferredoxin component: ndoA; naphthalene 1,2-dioxygenase subunit alpha: ndoB; naphthalene 1,2-dioxygenase ferredoxin reductase component: ndoR.

This pathway is Polycyclic aromatic hydrocarbon degradation - Paraburkholderia fungorum.
KEGG pathway bfn00624
Class: Metabolism > Xenobiotics biodegradation and metabolism
